Ribosome - Leishmania enriettii
KEGG pathway lenr03010
Organism: Leishmania enriettii (Eukaryotes > Protists > Euglenozoa > Kinetoplasts)
Projected from a reference pathway through KEGG orthologs, so not all of it need apply to this organism.
Class: Genetic Information Processing > Translation

Genes:
CUR178_00406 (94167700): large subunit ribosomal protein L10Ae [K02865]
CUR178_07025 (94174184): large subunit ribosomal protein L10Ae [K02865]
CUR178_07974 (94175119): large subunit ribosomal protein L10e [K02866]
CUR178_07994 (94175139): large subunit ribosomal protein L10e [K02866]
CUR178_03298 (94170544): large subunit ribosomal protein L11e [K02868]
CUR178_00978 (94168265): large subunit ribosomal protein L12e [K02870]
CUR178_05078 (94172283): large subunit ribosomal protein L12e [K02870]
CUR178_01412 (94168692): large subunit ribosomal protein L13Ae [K02872]
CUR178_06684 (94173853): large subunit ribosomal protein L13Ae [K02872]
CUR178_04304 (94171523): large subunit ribosomal protein L13e [K02873]
CUR178_04305 (94171524): large subunit ribosomal protein L13e [K02873]
CUR178_03452 (94170695): large subunit ribosomal protein L14e [K02875]
CUR178_00947 (94168234): large subunit ribosomal protein L15e [K02877]
CUR178_03284 (94170530): large subunit ribosomal protein L15e [K02877]
CUR178_00816 (94168104): large subunit ribosomal protein L18Ae [K02882]
CUR178_02206 (94169477): large subunit ribosomal protein L18Ae [K02882]
CUR178_00485 (94167778): large subunit ribosomal protein L18e [K02883]
CUR178_07764 (94174911): large subunit ribosomal protein L18e [K02883]
CUR178_04762 (94171972): large subunit ribosomal protein L21 [K02888]
CUR178_01661 (94168939): large subunit ribosomal protein L21e [K02889]
CUR178_05638 (94172834): large subunit ribosomal protein L21e [K02889]
CUR178_05189 (94172393): large subunit ribosomal protein L23 [K02892]
CUR178_07487 (94174638): large subunit ribosomal protein L23Ae [K02893]
CUR178_07488 (94174639): large subunit ribosomal protein L23Ae [K02893]
CUR178_01163 (94168448): large subunit ribosomal protein L23e [K02894]
CUR178_01164 (94168449): large subunit ribosomal protein L23e [K02894]
CUR178_05275 (94172478): large subunit ribosomal protein L24 [K02895]
CUR178_00110 (94167413): large subunit ribosomal protein L24e [K02896]
CUR178_00113 (94167416): large subunit ribosomal protein L24e [K02896]
CUR178_06920 (94174081): large subunit ribosomal protein L24e [K02896]
CUR178_00923 (94168211): large subunit ribosomal protein L26e [K02898]
CUR178_05060 (94172265): large subunit ribosomal protein L26e [K02898]
CUR178_01154 (94168439): large subunit ribosomal protein L27Ae [K02900]
CUR178_01156 (94168441): large subunit ribosomal protein L27Ae [K02900]
CUR178_01158 (94168443): large subunit ribosomal protein L27Ae [K02900]
CUR178_01160 (94168445): large subunit ribosomal protein L27Ae [K02900]
CUR178_01162 (94168447): large subunit ribosomal protein L27Ae [K02900]
CUR178_02404 (94169671): large subunit ribosomal protein L27e [K02901]
CUR178_02406 (94169673): large subunit ribosomal protein L27e [K02901]
CUR178_06941 (94174101): large subunit ribosomal protein L28e [K02903]
CUR178_06943 (94174103): large subunit ribosomal protein L28e [K02903]
CUR178_00364 (94167659): large subunit ribosomal protein L29e [K02905]
CUR178_00784 (94168072): large subunit ribosomal protein L30e [K02908]
CUR178_01100 (94168386): large subunit ribosomal protein L31e [K02910]
CUR178_01101 (94168387): large subunit ribosomal protein L31e [K02910]
CUR178_00962 (94168249): large subunit ribosomal protein L32e [K02912]
CUR178_06345 (94173525): large subunit ribosomal protein L32e [K02912]
CUR178_00404 (94167698): large subunit ribosomal protein L34e [K02915]
CUR178_07098 (94174257): large subunit ribosomal protein L34e [K02915]
CUR178_01535 (94168814): large subunit ribosomal protein L35Ae [K02917]
CUR178_07296 (94174452): large subunit ribosomal protein L35Ae [K02917]
CUR178_04003 (94171227): large subunit ribosomal protein L35e [K02918]
CUR178_04004 (94171228): large subunit ribosomal protein L35e [K02918]
CUR178_00948 (94168235): large subunit ribosomal protein L36e [K02920]
CUR178_06217 (94173400): large subunit ribosomal protein L36e [K02920]
CUR178_00195 (94167496): large subunit ribosomal protein L37Ae [K02921]
CUR178_06353 (94173533): large subunit ribosomal protein L37Ae [K02921]
CUR178_01292 (94168576): large subunit ribosomal protein L37e [K02922]
CUR178_01965 (94169240): large subunit ribosomal protein L37e [K02922]
CUR178_03991 (94171215): large subunit ribosomal protein L38e [K02923]
CUR178_08362 (94175500): large subunit ribosomal protein L38e [K02923]
CUR178_04295 (94171514): large subunit ribosomal protein L39e [K02924]
CUR178_05712 (94172906): large subunit ribosomal protein L39e [K02924]
CUR178_01585 (94168864): large subunit ribosomal protein L3e [K02925]
CUR178_02454 (94169720): large subunit ribosomal protein L3e [K02925]
CUR178_02455 (94169721): large subunit ribosomal protein L3e [K02925]
CUR178_02456 (94169722): large subunit ribosomal protein L3e [K02925]
CUR178_02750 (94170010): ubiquitin-large subunit ribosomal protein L40e [K02927]
CUR178_02765 (94170025): ubiquitin-large subunit ribosomal protein L40e [K02927]
CUR178_02108 (94169381): large subunit ribosomal protein L44e [K02929]
CUR178_07876 (94175022): large subunit ribosomal protein L44e [K02929]
CUR178_04171 (94171392): large subunit ribosomal protein L4e [K02930]
CUR178_04172 (94171393): large subunit ribosomal protein L4e [K02930]
CUR178_04173 (94171394): large subunit ribosomal protein L4e [K02930]
CUR178_01830 (94169107): large subunit ribosomal protein L6e [K02934]
CUR178_06775 (94173944): large subunit ribosomal protein L6e [K02934]
CUR178_06586 (94173759): large subunit ribosomal protein L7Ae [K02936]
CUR178_06587 (94173760): large subunit ribosomal protein L7Ae [K02936]
CUR178_03761 (94171000): large subunit ribosomal protein L7e [K02937]
CUR178_03762 (94171001): large subunit ribosomal protein L7e [K02937]
CUR178_03763 (94171002): large subunit ribosomal protein L7e [K02937]
CUR178_00898 (94168186): large subunit ribosomal protein L8e [K02938]
CUR178_02528 (94169794): large subunit ribosomal protein L8e [K02938]
CUR178_03250 (94170496): large subunit ribosomal protein L9e [K02940]
CUR178_06263 (94173444): large subunit ribosomal protein L9e [K02940]
CUR178_03611 (94170852): large subunit ribosomal protein LP0 [K02941]
CUR178_03612 (94170853): large subunit ribosomal protein LP0 [K02941]
CUR178_06704 (94173873): large subunit ribosomal protein LP1 [K02942]
CUR178_08378 (94175516): large subunit ribosomal protein LP1 [K02942]
CUR178_08379 (94175517): large subunit ribosomal protein LP1 [K02942]
CUR178_03292 (94170538): large subunit ribosomal protein LP2 [K02943]
CUR178_06791 (94173957): large subunit ribosomal protein LP2 [K02943]
CUR178_06792 (94173958): large subunit ribosomal protein LP2 [K02943]
CUR178_00101 (94167404): small subunit ribosomal protein S10e [K02947]
CUR178_00102 (94167405): small subunit ribosomal protein S10e [K02947]
CUR178_05922 (94173111): small subunit ribosomal protein S11e [K02949]
CUR178_06317 (94173497): small subunit ribosomal protein S11e [K02949]
CUR178_07765 (94174912): small subunit ribosomal protein S12e [K02951]
CUR178_02098 (94169371): small subunit ribosomal protein S13e [K02953]
CUR178_06403 (94173583): small subunit ribosomal protein S13e [K02953]
CUR178_03278 (94170524): small subunit ribosomal protein S14e [K02955]
CUR178_04454 (94171672): small subunit ribosomal protein S14e [K02955]
CUR178_04238 (94171459): small subunit ribosomal protein S15Ae [K02957]
CUR178_06947 (94174107): small subunit ribosomal protein S15Ae [K02957]
CUR178_03337 (94170582): small subunit ribosomal protein S15e [K02958]
CUR178_03340 (94170585): small subunit ribosomal protein S15e [K02958]
CUR178_03837 (94171074): small subunit ribosomal protein S16e [K02960]
CUR178_03838 (94171075): small subunit ribosomal protein S16e [K02960]
CUR178_01169 (94168454): small subunit ribosomal protein S17 [K02961]
CUR178_04638 (94171855): small subunit ribosomal protein S17e [K02962]
CUR178_04639 (94171856): small subunit ribosomal protein S17e [K02962]
CUR178_00096 (94167399): small subunit ribosomal protein S18e [K02964]
CUR178_00097 (94167400): small subunit ribosomal protein S18e [K02964]
CUR178_01577 (94168856): small subunit ribosomal protein S19e [K02966]
CUR178_04344 (94171562): small subunit ribosomal protein S19e [K02966]
CUR178_06265 (94173445): small subunit ribosomal protein S23e [K02973]
CUR178_06266 (94173446): small subunit ribosomal protein S23e [K02973]
CUR178_00303 (94167602): small subunit ribosomal protein S24e [K02974]
CUR178_00304 (94167603): small subunit ribosomal protein S24e [K02974]
CUR178_00062 (94167365): ubiquitin-small subunit ribosomal protein S27Ae [K02977]
CUR178_04819 (94172028): ubiquitin-small subunit ribosomal protein S27Ae [K02977]
CUR178_00405 (94167699): small subunit ribosomal protein S27e [K02978]
CUR178_03919 (94171155): small subunit ribosomal protein S28e [K02979]
CUR178_03920 (94171156): small subunit ribosomal protein S28e [K02979]
CUR178_04628 (94171845): small subunit ribosomal protein S29e [K02980]
CUR178_02158 (94169430): small subunit ribosomal protein S2e [K02981]
CUR178_06367 (94173547): small subunit ribosomal protein S2e [K02981]
CUR178_00801 (94168089): small subunit ribosomal protein S3Ae [K02984]
CUR178_00802 (94168090): small subunit ribosomal protein S3Ae [K02984]
CUR178_01848 (94169124): small subunit ribosomal protein S3e [K02985]
CUR178_06770 (94173939): small subunit ribosomal protein S3e [K02985]
CUR178_07829 (94174976): small subunit ribosomal protein S4e [K02987]
CUR178_07830 (94174977): small subunit ribosomal protein S4e [K02987]
CUR178_06927 (94174088): small subunit ribosomal protein S5e [K02989]
CUR178_06928 (94174089): small subunit ribosomal protein S5e [K02989]
CUR178_00958 (94168245): small subunit ribosomal protein S6e [K02991]
CUR178_06350 (94173530): small subunit ribosomal protein S6e [K02991]
CUR178_08480 (94175617): small subunit ribosomal protein S7e [K02993]
CUR178_05062 (94172267): small subunit ribosomal protein S8e [K02995]
CUR178_05063 (94172268): small subunit ribosomal protein S8e [K02995]
CUR178_05064 (94172269): small subunit ribosomal protein S8e [K02995]
CUR178_05065 (94172270): small subunit ribosomal protein S8e [K02995]
CUR178_00128 (94167431): small subunit ribosomal protein S9e [K02997]
CUR178_06606 (94173779): small subunit ribosomal protein S9e [K02997]
CUR178_00538 (94167830): small subunit ribosomal protein SAe [K02998]
CUR178_00549 (94167841): small subunit ribosomal protein SAe [K02998]
CUR178_04655 (94171870): guanine nucleotide-binding protein subunit beta-2-like 1 protein [K14753]
CUR178_04656 (94171871): guanine nucleotide-binding protein subunit beta-2-like 1 protein [K14753]
CUR178_08228 (94175368): small subunit ribosomal protein S29 [K17408]
CUR178_07434 (94174587): large subunit ribosomal protein L46 [K17427]
CUR178_07909 (94175054): large subunit ribosomal protein L47 [K17428]
CUR178_03751 (94170990): 30S ribosomal protein S31/Thx [K19033]
